Protein modification > S-glutathionylation
Oryza sativa Kitaake, MapMan bin assignment (PLAZA 5.0)

Identifier: 18.8
Parent bin: Protein modification
Child terms with annotated genes: Protein modification > S-glutathionylation > glutaredoxin (21)

Protein modification > S-glutathionylation > glutaredoxin (21):
OsKitaake01g067800, OsKitaake01g099600, OsKitaake01g168700, OsKitaake01g273200, OsKitaake01g462900, OsKitaake02g184400, OsKitaake02g249200, OsKitaake02g267300, OsKitaake04g109200, OsKitaake04g192100, OsKitaake05g037400, OsKitaake05g065700, OsKitaake05g263500, OsKitaake06g240000, OsKitaake07g034700, OsKitaake08g254300, OsKitaake11g219550, OsKitaake11g219600, OsKitaake11g219800, OsKitaake12g164200, OsKitaake12g164300
